A KEGG organism pathway
Organism: Bos mutus (wild yak) (Eukaryotes > Animals > Mammals > Artiodactyla)
The steps and any description are KEGG's general ones. This genome's genes are matched to them by orthology.

Reaction sequence 1
1. sn-Glycerol 3-phosphate => 1-Acyl-sn-glycerol 3-phosphate. sn-Glycerol 3-phosphate + Acyl-CoA <=> 1-Acyl-sn-glycerol 3-phosphate + CoA (R00851, EC 2.3.1.15). Catalysed by glycerol-3-phosphate O-acyltransferase 1/2: GPAM (102281470), GPAT2 (102281971); glycerol-3-phosphate O-acyltransferase 3/4: GPAT4 (102284436), GPAT3 (102288133).
2. 1-Acyl-sn-glycerol 3-phosphate => Phosphatidate. Phosphatidate + CoA <=> 1-Acyl-sn-glycerol 3-phosphate + Acyl-CoA (R02241, EC 2.3.1.51). Catalysed by lysophosphatidate acyltransferase: AGPAT1 (102265165), AGPAT2 (102277646); lysocardiolipin and lysophospholipid acyltransferase: LCLAT1 (102281241); lysophospholipid acyltransferase 1/2: MBOAT1 (102268891), MBOAT2 (102281569); lysophosphatidic acid acyltransferase / lysophosphatidylinositol acyltransferase: AGPAT3 (102264437), AGPAT4 (102284250), 102284522; lysophosphatidiate acyltransferase: AGPAT5 (102275263).
3. Phosphatidate => 1,2-Diacyl-sn-glycerol. Phosphatidate + H2O <=> 1,2-Diacyl-sn-glycerol + Orthophosphate (R02239, EC 3.1.3.4). Catalysed by phospholipid phosphatase: PLPP3 (102270713), PLPP2 (102277289), PLPP1 (102278931), 138988516; phosphatidate phosphatase LPIN: LPIN2 (102271422), LPIN1 (102278355), LPIN3 (102287489); diacylglycerol diphosphate phosphatase / phosphatidate phosphatase: PLPP5 (102270286), PLPP4 (102272063).
4. 1,2-Diacyl-sn-glycerol => Triacylglycerol. Triacylglycerol + CoA <=> 1,2-Diacyl-sn-glycerol + Acyl-CoA (R02251, EC 2.3.1.20). Catalysed by diacylglycerol O-acyltransferase 1: DGAT1 (102277779); diacylglycerol O-acyltransferase 2: DGAT2 (102285649); 2-acylglycerol O-acyltransferase 3: 102269078, 102269354, 102269633, 138985587.

Reaction sequence 2
1. Triacylglycerol => 1,2-Diacyl-sn-glycerol. Triacylglycerol + H2O <=> 1,2-Diacyl-sn-glycerol + Fatty acid (R02250, EC 3.1.1.3). Catalysed by bile salt-stimulated lipase: CEL (102281926); patatin-like phospholipase domain-containing protein 3: PNPLA3 (138987892); pancreatic triacylglycerol lipase: PNLIP (102287462); pancreatic lipase-related protein 1: PNLIPRP1 (102288316); pancreatic lipase-related protein 2: PNLIPRP2 (102274302); pancreatic lipase-related protein 3: PNLIPRP3 (102288029); gastric triacylglycerol lipase: LIPF (102272291); patatin-like phospholipase domain-containing protein 2: PNPLA2 (102280861); hepatic triacylglycerol lipase: LIPC (102285129); endothelial lipase: LIPG (102269588).
2. 1,2-Diacyl-sn-glycerol => 1-Acylglycerol. 1,2-Diacyl-sn-glycerol + H2O <=> 1-Acylglycerol + Fatty acid (R02687, EC 3.1.1.3). Catalysed by bile salt-stimulated lipase: CEL; patatin-like phospholipase domain-containing protein 3: PNPLA3; pancreatic triacylglycerol lipase: PNLIP; pancreatic lipase-related protein 1: PNLIPRP1; pancreatic lipase-related protein 2: PNLIPRP2; pancreatic lipase-related protein 3: PNLIPRP3; gastric triacylglycerol lipase: LIPF; patatin-like phospholipase domain-containing protein 2: PNPLA2; hepatic triacylglycerol lipase: LIPC; endothelial lipase: LIPG.
3. 1-Acylglycerol => Glycerol. 1-Acylglycerol + H2O <=> Glycerol + Fatty acid (R01351, EC 3.1.1.23). Catalysed by acylglycerol lipase: MGLL (102286342); abhydrolase domain-containing protein 16A: ABHD16A (102282110).

Further reactions
- Glycerol => sn-Glycerol 3-phosphate. ATP + Glycerol <=> ADP + sn-Glycerol 3-phosphate (R00847, EC 2.7.1.30). Catalysed by glycerol kinase: GK (102265336), GK2 (102265541), 102285953.
- 1-Acylglycerol => 1-Acyl-sn-glycerol 3-phosphate. ATP + 1-Acylglycerol <=> ADP + 1-Acyl-sn-glycerol 3-phosphate (R02757, EC 2.7.1.94). Catalysed by acylglycerol kinase: AGK (102275911).
- 1-Acylglycerol => 1,2-Diacyl-sn-glycerol. Acyl-CoA + 1-Acylglycerol <=> CoA + 1,2-Diacyl-sn-glycerol (R03755, EC 2.3.1.22). Catalysed by 2-acylglycerol O-acyltransferase 3: 102269078, 102269354, 102269633, 138985587; 2-acylglycerol O-acyltransferase 2: MOGAT2 (102264976), 102283176, 102283747, 102286214, 102287067; 2-acylglycerol O-acyltransferase 1: MOGAT1 (102285668); DGAT1/2-independent enzyme synthesizing storage lipids: TMEM68 (102276132).
- 1,2-Diacyl-sn-glycerol => Phosphatidate. ATP + 1,2-Diacyl-sn-glycerol <=> ADP + Phosphatidate (R02240, EC 2.7.1.107). Catalysed by diacylglycerol kinase (ATP): DGKI (102265428), DGKG (102267763), DGKH (102268254), DGKD (102271148), DGKK (102276597), DGKE (102277053), DGKA (102278648), DGKZ (102279933), DGKQ (102287012), DGKB (102287046).
- Digalactosyl-diacylglycerol => 1,2-Diacyl-3-beta-D-galactosyl-sn-glycerol. Digalactosyl-diacylglycerol + H2O <=> 1,2-Diacyl-3-beta-D-galactosyl-sn-glycerol + D-Galactose (R04470, EC 3.2.1.22). Catalysed by alpha-galactosidase: GLA (102284993).
- Triacylglycerol => Fatty acid + 1,2-Diacyl-sn-glycerol. Glycerol + Fatty acid <=> Triacylglycerol (R01350, EC 3.1.1.34). Catalysed by lipoprotein lipase: LPL (102266770).
- 1-Acylglycerol => 1,2-Diacyl-sn-glycerol. 2,3-Dehydroacyl-CoA + 1-Acylglycerol <=> CoA + 1,2-Diacyl-sn-glycerol (R03756, EC 2.3.1.22). Catalysed by 2-acylglycerol O-acyltransferase 3: 102269078, 102269354, 102269633, 138985587; 2-acylglycerol O-acyltransferase 2: MOGAT2, 102283176, 102283747, 102286214, 102287067; 2-acylglycerol O-acyltransferase 1: MOGAT1; DGAT1/2-independent enzyme synthesizing storage lipids: TMEM68.
- Glycerone => Glycerone phosphate. ATP + Glycerone <=> ADP + Glycerone phosphate (R01011, EC 2.7.1.29). Catalysed by triose/dihydroxyacetone kinase / FAD-AMP lyase (cyclizing): TKFC (102277749).
- Glycerol <=> D-Glyceraldehyde. Glycerol + NAD+ <=> D-Glyceraldehyde + NADH + H+ (R01036, EC 1.1.1.21). Catalysed by aldehyde reductase: AKR1B1 (102283791), AKR1B10 (102284069), 102286471.
- D-Glyceraldehyde <=> D-Glycerate. D-Glyceraldehyde + NAD+ + H2O <=> D-Glycerate + NADH + H+ (R01752, EC 1.2.1.3). Catalysed by aldehyde dehydrogenase (NAD+): ALDH3A2 (102269686), ALDH2 (102272969), ALDH1B1 (102286420); aldehyde dehydrogenase family 9 member A1: ALDH9A1 (102268762); aldehyde dehydrogenase family 7 member A1: ALDH7A1 (102285292).
- D-Glycerate => 2-Phospho-D-glycerate. D-Glycerate + ATP <=> 2-Phospho-D-glycerate + ADP (R08572, EC 2.7.1.165). Catalysed by glycerate 2-kinase: GLYCTK (102272865).
- Glycerol <=> D-Glyceraldehyde. Glycerol + NADP+ <=> D-Glyceraldehyde + NADPH + H+ (R01041, EC 1.1.1.2, 1.1.1.21). Catalysed by alcohol dehydrogenase (NADP+): AKR1A1 (102278148); aldehyde reductase: AKR1B1, AKR1B10, 102286471.

The pathway described above: Glycerolipid metabolism - Bos mutus (wild yak)
KEGG pathway bom00561
Class: Metabolism > Lipid metabolism

Modules complete in this genome
- Acylglycerol degradation (M00098)
- Triacylglycerol biosynthesis (M00089)
